Pathway: Bacterial secretion system - Desulfovibrio sp. G11
KEGG pathway def03070
Organism: Desulfovibrio sp. G11 (Prokaryotes > Bacteria > Thermodesulfobacteriota > Desulfovibrio)
The steps and any description are KEGG's general ones. This genome's genes are matched to them by orthology.
Class: Environmental Information Processing > Membrane transport

[Genes]
* CNY67_09880: transporter [K12340]
* secD (CNY67_02525): protein translocase subunit SecD [K03072]
* secF (CNY67_02530): protein translocase subunit SecF [K03074]
* CNY67_04765: preprotein translocase subunit SecE [K03073]
* CNY67_07975: preprotein translocase subunit SecG [K03075]
* CNY67_10845: preprotein translocase subunit SecY [K03076]
* yajC (CNY67_02520): preprotein translocase subunit YajC [K03210]
* CNY67_02305: hypothetical protein [K03217]
* CNY67_04195: preprotein translocase subunit SecA [K03070; EC 7.4.2.8]
* CNY67_10970: signal recognition particle-docking protein FtsY [K03110]
* CNY67_03395: signal recognition particle protein [K03106; EC 3.6.5.4]
* CNY67_03850: twin-arginine translocase TatA/TatE family subunit [K03116]
* CNY67_07040: twin-arginine translocase TatA/TatE family subunit [K03116]
* tatB (CNY67_03380): twin-arginine translocase subunit TatB [K03117]
* tatC (CNY67_03375): twin-arginine translocase subunit TatC [K03118]
* CNY67_08675: VWA domain-containing protein [K11912; EC 2.7.11.1]
